MapMan bin: RNA > regulation of transcription > MYB domain transcription factor family
Species: Eucalyptus grandis
Database: MapMan bin assignment (MapMan 3, Phytozome 201)
Identifier: 27.3.25
Parent bin: RNA > regulation of transcription

Genes assigned to this bin (176):
LOC104447949, LOC104445519, LOC104422134, LOC104440631, LOC104456713, LOC104444093, LOC104425974, LOC104443385, LOC104426404, LOC104449226, LOC104448388, LOC104450997, LOC104420351, LOC104423702, LOC104441101, LOC104417982, LOC104442190, EUGRSUZ_J01586, LOC104456621, LOC104440628, LOC104455746, LOC104443119, LOC104419739, LOC104441787, LOC104449501,
LOC104436344, LOC104424411, LOC104423717, LOC104436343, LOC104454203, LOC104422165, EUGRSUZ_C02776, LOC104436346, LOC104449190, LOC104423700, LOC104418415, EUGRSUZ_J01929, LOC104436342, LOC104419249, LOC104436345, LOC104420396, LOC104418676, LOC104423714, EUGRSUZ_F00002, LOC104449983, LOC104420690, LOC104424269, LOC104445839, LOC104453423, LOC104451993,
LOC104457362, LOC104443670, LOC104449708, LOC104434101, LOC104436535, LOC104435269, LOC104421057, LOC104438145, LOC104423727, LOC104440232, LOC104424128, LOC108959170, LOC104436817, LOC104449366, LOC104425308, LOC104427829, EUGRSUZ_B01964, LOC104435980, EUGRSUZ_H02511, LOC104456756, LOC104424410, LOC104433270, LOC104449346, LOC104417578, LOC104438195,
LOC104433840, LOC104446351, LOC104421119, LOC104426837, LOC104443463, LOC104442445, LOC104432768, LOC104424126, LOC104425277, LOC104439635, LOC104432236, LOC104440047, LOC104454661, LOC104441632, LOC104426466, LOC104443016, LOC104437240, LOC104421991, LOC104417786, LOC104453725, LOC104433534, LOC104418181, EUGRSUZ_J00892, LOC104422614, LOC104424612,
LOC104415262, LOC104454855, LOC104451020, LOC104431568, LOC104450247, LOC104451994, LOC104443582, LOC104436430, LOC104425311, LOC104414409, LOC104437757, LOC104449723, LOC104456904, LOC104426834, LOC104450886, LOC104418273, LOC104434286, LOC104440195, LOC104434062, LOC104426469, EUGRSUZ_C02391, LOC104453726, LOC104422141, LOC104436278, LOC104450012,
LOC104441147, LOC104423904, LOC104426233, LOC104423723, LOC104425859, LOC104441934, LOC104414151, LOC104423701, LOC104434288, LOC104422671, LOC104422008, LOC104418936, LOC104422048, LOC104433610, LOC104426573, LOC104445135, LOC104456098, LOC104425996, LOC104453968, LOC104423711, LOC104422986, LOC104450998, LOC104445557, LOC104449642, LOC104424339,
EUGRSUZ_L02563, LOC104419442, LOC104433774, LOC104454496, LOC104439239, LOC104433907, LOC104437928, LOC104438144, LOC104448890, LOC104440626, LOC104439484, LOC104447761, LOC104442086, LOC104419258, LOC104422514, LOC104452043, LOC104437927, LOC104433192, LOC104432590, LOC104419178, LOC104434276, LOC104414502, LOC104439659, LOC120285886, EUGRSUZ_J01578,
LOC104443531
